Organism: Trueperella pyogenes TP6375, genome GCF_000612055.1 (Actinomycetota); 5 of 8 orthologous groups of one pathway present.

- PlsC, 1-acyl-sn-glycerol-3-phosphate acyltransferase (COG0204; EC 2.3.1.51): CQ11_RS06240 (WP_025296483.1, 240 aa), CQ11_RS07285 (WP_025296656.1, 192 aa)
- CdsA, CDP-diglyceride synthetase (COG0575; EC 2.7.7.41): CQ11_RS01935 (WP_025295864.1, 294 aa)
- Cls, Phosphatidylserine/phosphatidylglycerophosphate/cardiolipin synthase (COG1502; EC 2.7.8.8): CQ11_RS10475 (WP_025297147.1, 419 aa)
- PgsA, Phosphatidylglycerophosphate synthase (COG0558; EC 2.7.8.5): CQ11_RS00850 (WP_024964170.1, 208 aa), CQ11_RS01750 (WP_038567087.1, 192 aa)
- PgpB, Membrane-associated phospholipid phosphatase (COG0671; EC 3.1.3.27): CQ11_RS02900 (WP_025296000.1, 242 aa)
Not found in this genome: PlsB (COG2937), Psd (COG0688), PgpA (COG1267)

Pathway or system: Phospholipid biosynthesis.
